DNA replication in Lentilactobacillus kosonis

Class: Genetic information processing. Proteins placed by automatic annotation (unreviewed entries).

Member: ribonucleoside-diphosphate reductase (EC 1.17.4.1). Genes: NBRC111893_780 (A0A401FJU1), NBRC111893_782 (A0A401FK07)
  a 2'-deoxyribonucleoside 5'-diphosphate + [thioredoxin]-disulfide + H2O = a ribonucleoside 5'-diphosphate + [thioredoxin]-dithiol [RHEA:23252]
